A KEGG organism pathway
Organism: Aquipseudomonas alcaligenes (Prokaryotes > Bacteria > other Gammaproteobacteria > Aquipseudomonas)
Derived from the reference map by orthology, which does not show that the pathway is active here.
Only part of this genome's gene assignments is listed here.

[Genes]
* A0T30_13220: isocitrate dehydrogenase (NADP(+)) [K00031; EC 1.1.1.42]
* A0T30_14570: FAD-linked oxidase [K00803; EC 2.5.1.26]
* A0T30_12660: hydroxymethylglutaryl-CoA lyase [K01640; EC 4.1.3.4]
* A0T30_08765: carnitine dehydratase [K01796; EC 5.1.99.4]
* A0T30_08015: long-chain fatty acid--CoA ligase [K01897; EC 6.2.1.3]
* A0T30_08020: long-chain fatty acid--CoA ligase [K01897; EC 6.2.1.3]
* A0T30_08760: AMP-dependent synthetase [K01897; EC 6.2.1.3]
* A0T30_12925: AMP-binding protein [K01897; EC 6.2.1.3]
* A0T30_10665: NADH pyrophosphatase [K03426; EC 3.6.1.22]
* A0T30_06805: superoxide dismutase [K04564; EC 1.15.1.1]

Name of this pathway: Peroxisome - Aquipseudomonas alcaligenes
KEGG pathway palc04146
Class: Cellular Processes > Transport and catabolism
